Lysine biosynthesis - Rahnella aceris Y9602
KEGG pathway rah00300
Organism: Rahnella aceris Y9602 (Prokaryotes > Bacteria > Enterobacteria > Rahnella)
Projected from a reference pathway through KEGG orthologs, so not all of it need apply to this organism.
Class: Metabolism > Amino acid metabolism

## Lysine biosynthesis, succinyl-DAP pathway, aspartate => lysine (module M00016, complete in this genome)
1. L-Aspartate => 4-Phospho-L-aspartate. ATP + L-Aspartate <=> ADP + 4-Phospho-L-aspartate (R00480, EC 2.7.2.4). Catalysed by aspartate kinase: Rahaq_4101; bifunctional aspartokinase / homoserine dehydrogenase 1: Rahaq_3799; bifunctional aspartokinase / homoserine dehydrogenase 2: Rahaq_4303.
2. 4-Phospho-L-aspartate => L-Aspartate 4-semialdehyde. L-Aspartate 4-semialdehyde + Orthophosphate + NADP+ <=> 4-Phospho-L-aspartate + NADPH + H+ (R02291, EC 1.2.1.11). Catalysed by aspartate-semialdehyde dehydrogenase: Rahaq_0201.
3. L-Aspartate 4-semialdehyde => (2S,4S)-4-Hydroxy-2,3,4,5-tetrahydrodipicolinate. L-Aspartate 4-semialdehyde + Pyruvate <=> (2S,4S)-4-Hydroxy-2,3,4,5-tetrahydrodipicolinate + H2O (R10147, EC 4.3.3.7). Catalysed by 4-hydroxy-tetrahydrodipicolinate synthase: Rahaq_2764, Rahaq_3264, Rahaq_3573, Rahaq_4473.
4. (2S,4S)-4-Hydroxy-2,3,4,5-tetrahydrodipicolinate => 2,3,4,5-Tetrahydrodipicolinate. 2,3,4,5-Tetrahydrodipicolinate + NAD+ + H2O <=> (2S,4S)-4-Hydroxy-2,3,4,5-tetrahydrodipicolinate + NADH + H+ (R04198, EC 1.17.1.8). Catalysed by 4-hydroxy-tetrahydrodipicolinate reductase: Rahaq_3778. Alternatively: 2,3,4,5-Tetrahydrodipicolinate + NADP+ + H2O <=> (2S,4S)-4-Hydroxy-2,3,4,5-tetrahydrodipicolinate + NADPH + H+ (R04199, EC 1.17.1.8). Catalysed by 4-hydroxy-tetrahydrodipicolinate reductase: Rahaq_3778.
5. 2,3,4,5-Tetrahydrodipicolinate => N-Succinyl-2-L-amino-6-oxoheptanedioate. Succinyl-CoA + 2,3,4,5-Tetrahydrodipicolinate + H2O <=> CoA + N-Succinyl-2-L-amino-6-oxoheptanedioate (R04365, EC 2.3.1.117). Catalysed by 2,3,4,5-tetrahydropyridine-2,6-dicarboxylate N-succinyltransferase: Rahaq_0860.
6. N-Succinyl-2-L-amino-6-oxoheptanedioate <=> N-Succinyl-LL-2,6-diaminoheptanedioate. N-Succinyl-LL-2,6-diaminoheptanedioate + 2-Oxoglutarate <=> N-Succinyl-2-L-amino-6-oxoheptanedioate + L-Glutamate (R04475, EC 2.6.1.17). Catalysed by acetylornithine/N-succinyldiaminopimelate aminotransferase: Rahaq_0285.
7. N-Succinyl-LL-2,6-diaminoheptanedioate => LL-2,6-Diaminoheptanedioate. N-Succinyl-LL-2,6-diaminoheptanedioate + H2O <=> Succinate + LL-2,6-Diaminoheptanedioate (R02734, EC 3.5.1.18). Catalysed by succinyl-diaminopimelate desuccinylase: Rahaq_1667, Rahaq_2421, Rahaq_3253.
8. LL-2,6-Diaminoheptanedioate <=> meso-2,6-Diaminoheptanedioate (R02735, EC 5.1.1.7). Catalysed by diaminopimelate epimerase: Rahaq_2659, Rahaq_4245.
9. meso-2,6-Diaminoheptanedioate => L-Lysine. meso-2,6-Diaminoheptanedioate <=> L-Lysine + CO2 (R00451, EC 4.1.1.20). Catalysed by diaminopimelate decarboxylase: Rahaq_0818, Rahaq_4680.

## Further reactions
- meso-2,6-Diaminoheptanedioate => UDP-N-acetylmuramoyl-L-alanyl-gamma-D-glutamyl-meso-2,6-diaminopimelate. ATP + UDP-N-acetylmuramoyl-L-alanyl-D-glutamate + meso-2,6-Diaminoheptanedioate <=> ADP + Orthophosphate + UDP-N-acetylmuramoyl-L-alanyl-gamma-D-glutamyl-meso-2,6-diaminopimelate (R02788, EC 6.3.2.13). Catalysed by UDP-N-acetylmuramoyl-L-alanyl-D-glutamate--2,6-diaminopimelate ligase: Rahaq_3736.
- UDP-N-acetylmuramoyl-L-alanyl-gamma-D-glutamyl-meso-2,6-diaminopimelate => UDP-N-acetylmuramoyl-L-alanyl-D-glutamyl-6-carboxy-L-lysyl-D-alanyl-D-alanine. ATP + UDP-N-acetylmuramoyl-L-alanyl-gamma-D-glutamyl-meso-2,6-diaminopimelate + D-Alanyl-D-alanine <=> ADP + Orthophosphate + UDP-N-acetylmuramoyl-L-alanyl-D-glutamyl-6-carboxy-L-lysyl-D-alanyl-D-alanine (R04617, EC 6.3.2.10). Catalysed by UDP-N-acetylmuramoyl-tripeptide--D-alanyl-D-alanine ligase: Rahaq_3735.
- L-Homoserine <=> L-Aspartate 4-semialdehyde. L-Homoserine + NAD+ <=> L-Aspartate 4-semialdehyde + NADH + H+ (R01773, EC 1.1.1.3). Catalysed by bifunctional aspartokinase / homoserine dehydrogenase 1: Rahaq_3799; bifunctional aspartokinase / homoserine dehydrogenase 2: Rahaq_4303.
- L-Homoserine <=> L-Aspartate 4-semialdehyde. L-Homoserine + NADP+ <=> L-Aspartate 4-semialdehyde + NADPH + H+ (R01775, EC 1.1.1.3). Catalysed by bifunctional aspartokinase / homoserine dehydrogenase 1: Rahaq_3799; bifunctional aspartokinase / homoserine dehydrogenase 2: Rahaq_4303.

## Compounds on the reference map, across all species
Acetyl-CoA; 2-Oxoglutarate; L-Lysine; L-Aspartate; L-Homoserine; 2-Oxoadipate; L-Aspartate 4-semialdehyde; N6-(L-1,3-Dicarboxypropyl)-L-lysine; LL-2,6-Diaminoheptanedioate; meso-2,6-Diaminoheptanedioate; L-2-Aminoadipate; (R)-2-Hydroxybutane-1,2,4-tricarboxylate; 4-Phospho-L-aspartate; L-2-Amino-6-oxoheptanedioate; 2,3,4,5-Tetrahydrodipicolinate; (Z)-But-1-ene-1,2,4-tricarboxylate; L-2-Aminoadipate 6-semialdehyde; N6-Acetyl-LL-2,6-diaminoheptanedioate; N-Succinyl-LL-2,6-diaminoheptanedioate; N-Succinyl-2-L-amino-6-oxoheptanedioate; UDP-N-acetylmuramoyl-L-alanyl-gamma-D-glutamyl-meso-2,6-diaminopimelate; UDP-N-acetylmuramoyl-L-alanyl-D-glutamyl-6-carboxy-L-lysyl-D-alanyl-D-alanine; alpha-Aminoadipoyl-S-acyl enzyme; N-Acetyl-L-2-amino-6-oxopimelate; L-2-Aminoadipate adenylate; Homoisocitrate; L-Pyrrolysine; LysW-gamma-L-alpha-aminoadipate; LysW-gamma-L-alpha-aminoadipyl 6-phosphate; LysW-gamma-L-alpha-aminoadipate 6-semialdehyde; LysW-gamma-L-lysine; (2S,4S)-4-Hydroxy-2,3,4,5-tetrahydrodipicolinate; (2R,3R)-3-Methylornithine; (2R,3R)-3-Methylornithinyl-N6-lysine; (2R,3R)-3-Methylglutamyl-5-semialdehyde-N6-lysine

## Modules complete in this genome
- Lysine biosynthesis, succinyl-DAP pathway, aspartate => lysine (M00016)

## Related pathways
- Glycolysis / Gluconeogenesis; Citrate cycle (TCA cycle); Alanine, aspartate and glutamate metabolism; Glycine, serine and threonine metabolism; Lysine degradation; Peptidoglycan biosynthesis; Pyruvate metabolism
